Cell wall organisation > sporopollenin > exine wall formation
Malus domestica, MapMan bin assignment (PLAZA 5.0)

Identifier: 21.8.3
Parent bin: Cell wall organisation > sporopollenin
Child terms with annotated genes: Cell wall organisation > sporopollenin > exine wall formation > exine patterning factor (DEX1) (2); Cell wall organisation > sporopollenin > exine wall formation > exine patterning factor (NEF1) (2); Cell wall organisation > sporopollenin > exine wall formation > primexine deposition factor (NPU) (3)

Cell wall organisation > sporopollenin > exine wall formation > exine patterning factor (DEX1) (2):
MD04G1146700, MD12G1159900

Cell wall organisation > sporopollenin > exine wall formation > exine patterning factor (NEF1) (2):
MD13G1132200, MD16G1142500

Cell wall organisation > sporopollenin > exine wall formation > primexine deposition factor (NPU) (3):
MD04G1172900, MD12G1186200, MD12G1088300
